EMBL GEMs Microbulbifer variabilis ATCC 700307: Central Metabolism
Organism: Microbulbifer variabilis ATCC 700307
3 reactions and 3 genes.
The model file names no subsystems; reactions are grouped by the subsystem or pathway that their identifiers have in BiGG, VMH, KEGG or MetaCyc, so a group may be only a fragment of its pathway.

1. Glycerol-3-phosphate dehydrogenase (FAD) (G3PD), EC 1.1.99.5
   FAD + Glycerol 3-phosphate -> Dihydroxyacetone phosphate + FADH2  (cytosol)
   Genes: G367_RS0105185 [WP_020412048_1]

2. Inositol 2-dehydrogenase (INS2D), EC 1.1.1.18
   Myo-Inositol + NAD+ -> H+ + NADH + 2-Inosose  (cytosol)
   Genes: WP_020412857.1

3. 3-oxoacid CoA-transferase (Succinyl-CoA: acetoacetate) (OCOAT1), EC 2.8.3.5
   Acetoacetate + Succinyl-CoA -> Acetoacetyl-CoA + Succinate  (cytosol)
   Genes: WP_020415235.1